Organism: Methylobacterium gossipiicola. Proteins placed by automatic annotation (unreviewed entries).

Member: dTDP-4-dehydrorhamnose 3,5-epimerase (EC 5.1.3.13). Genes: SAMN05192565_12043 (A0A1I2WA86)
  dTDP-4-dehydro-6-deoxy-alpha-D-glucose = dTDP-4-dehydro-beta-L-rhamnose [RHEA:16969]
Member: dTDP-4-dehydrorhamnose reductase (EC 1.1.1.133). Genes: SAMN05192565_12045 (A0A1I2WAA3)
  dTDP-beta-L-rhamnose + NADP(+) = dTDP-4-dehydro-beta-L-rhamnose + NADPH + H(+) [RHEA:21796]

Pathway: dTDP-L-rhamnose biosynthesis (carbohydrate biosynthesis) in Methylobacterium gossipiicola.
